Protoheme biosynthesis in Rothia aeria

Class: Porphyrin-containing compound metabolism. Proteins placed by automatic annotation (unreviewed entries).

Member: coproporphyrinogen III oxidase (coproporphyrin-forming) (EC 1.3.3.15). Genes: RA11412_2357 (A0A2Z5R2F5)
  coproporphyrinogen III + 3 O2 = coproporphyrin III + 3 H2O2 [RHEA:43436]
Member: coproporphyrin ferrochelatase (EC 4.99.1.9). Genes: cpfC (RA11412_2355, A0A2Z5R291)
  Fe-coproporphyrin III + 2 H(+) = coproporphyrin III + Fe(2+) [RHEA:49572]
